Organism: Chenopodium quinoa
Source: MapMan bin assignment (MapMan store resource 546)

Scaffold component GANP/SAC3 (7):
aur62011813-ra, aur62024657-ra, aur62025540-ra, aur62035526-ra, aur62041643-ra, aur62041649-ra, aur62042665-ra

Component PCID2/Thp1 (2):
aur62033986-ra, aur62027494-ra

Centrin component (2):
aur62000553-ra, aur62006905-ra

Regulatory component DSS1/Sem1 (4):
aur62036487-ra, aur62008230-ra, aur62037088-ra, aur62030984-ra

MapMan bin: RNA processing > RNA export > TREX-2 ribonucleoparticle (RNP) trafficking complex
Identifier: 16.3.3
Parent bin: RNA processing > RNA export
Child terms with annotated genes: RNA processing > RNA export > TREX-2 ribonucleoparticle (RNP) trafficking complex > scaffold component GANP/SAC3 (7); RNA processing > RNA export > TREX-2 ribonucleoparticle (RNP) trafficking complex > component PCID2/Thp1 (2); RNA processing > RNA export > TREX-2 ribonucleoparticle (RNP) trafficking complex > centrin component CEN1/2 (2); RNA processing > RNA export > TREX-2 ribonucleoparticle (RNP) trafficking complex > regulatory component DSS1/Sem1 (4)
